# Vancomycin resistance - Acetobacter ascendens
KEGG pathway aasc01502
Organism: Acetobacter ascendens (Prokaryotes > Bacteria > Alphaproteobacteria > Acetobacter)
Projected from a reference pathway through KEGG orthologs, so not all of it need apply to this organism.
Class: Human Diseases > Drug resistance: antimicrobial

Vancomycin (VCM) is a glycopeptide antibiotic agent that inhibits the synthesis of peptidolgycan in the production of bacterial cell walls. It is active in most Gram-positive bacteria and acts by binding to the D-Ala-D-Ala C-terminus of pentapeptide, thus blocking the addition of subunits to the peptidoglycan backbone. The resistance to VCM was first described among enterococci in the late 1980s in Europe. Subsequently, vancomycin-resistant enteococci (VRE) have been observed in many countries. The genes encoding resistance are carried on plasmids that can tranfer themselves from cell to cell and on tranponsons that can jump from plamids to the chromosome. Up to now, at least six resistance operon types are characterized, namely VanA, VanB, VanC, VanD, VanE and VanG. The VanA and VanB operons are detected on plasmids or in the chromosome, whereas the rest are found in the chromosome. In addition, Streptomyces, which is non-pathogenic, non-glycopeptide-producing actinomycete, also shows high-level resistance to VCM. In Streptomyces, novel genes (vanK and vanJ) are characterized with no counterparts found in the resistance clusters of pathogenic bacteria. The expression of vancomycin resistance pathway is induced by the VanS-VanR two component system, and D-Ala-D-Lac or D-Ala-D-Ser dipsipeptides are formed in place of D-Ala-D-Ala dipeptide. Thus, VCM cannot bind to pentadepsipeptide[D-Lac] or pentadepsipeptide[D-Ser]. The D-Ala-D-Lac variation shows high levels of resistance to VCM, especially in VanA type, wheras the D-Ala-D-Ser variation shows low levels of resistance. The modified pepidoglycan can interact with cross-linking enzymes (PBPs), thus cell wall is successfully formed.

## Genes
* A4S02_07645: D-alanine--D-alanine ligase [K01921; EC 6.3.2.4]
* A4S02_13360: alanine racemase [K01775; EC 5.1.1.1]
* A4S02_07610: UDP-N-acetylmuramoyl-tripeptide--D-alanyl-D-alanine ligase [K01929; EC 6.3.2.10]
* A4S02_07615: phospho-N-acetylmuramoyl-pentapeptide-transferase [K01000; EC 2.7.8.13]
* A4S02_07630: undecaprenyldiphospho-muramoylpentapeptide beta-N-acetylglucosaminyltransferase [K02563; EC 2.4.1.227]
